Dimethylallyl diphosphate biosynthesis in Sinorhizobium glycinis

Class: Isoprenoid biosynthesis. Proteins placed by automatic annotation (unreviewed entries).

Sub-pathway: dimethylallyl diphosphate from (2E)-4-hydroxy-3-methylbutenyl diphosphate
Step 1 of 1: 4-hydroxy-3-methylbut-2-enyl diphosphate reductase (EC 1.17.7.4). Genes: ispH (AU381_02720, A0A178Y082)
  isopentenyl diphosphate + 2 oxidized [2Fe-2S]-[ferredoxin] + H2O = (2E)-4-hydroxy-3-methylbut-2-enyl diphosphate + 2 reduced [2Fe-2S]-[ferredoxin] + 2 H(+) [RHEA:24488]
  dimethylallyl diphosphate + 2 oxidized [2Fe-2S]-[ferredoxin] + H2O = (2E)-4-hydroxy-3-methylbut-2-enyl diphosphate + 2 reduced [2Fe-2S]-[ferredoxin] + 2 H(+) [RHEA:24825]
